RNA processing > organelle machinery > ribonuclease activities > endoribonuclease (RNC3/4)
Spirodela polyrhiza, MapMan bin assignment (PLAZA 5.0)

Identifier: 16.11.1.8
Parent bin: RNA processing > organelle machinery > ribonuclease activities

Genes assigned to this bin (1):
- Spipo14G0010700
